AGORA2 Propionibacterium avidum ATCC 25577: Histidine metabolism
Organism: Propionibacterium avidum ATCC 25577
18 reactions and 22 genes.
Reactions are grouped by the subsystem they have in other AGORA2 strains.

reaction | equation | compartment | EC | gene rule | PMID
ATPPRT: ATP phosphoribosyltransferase | ATP + 5-Phospho-alpha-D-ribose 1-diphosphate => Diphosphate + 1-(5-Phosphoribosyl)-ATP | cytoplasm | 2.4.2.17 | 997355.3.13_1.peg | -
PRATPP: phosphoribosyl-ATP pyrophosphatase | H2O + 1-(5-Phosphoribosyl)-ATP => H+ + Diphosphate + 1-(5-Phosphoribosyl)-AMP | cytoplasm | 3.6.1.31 | 997355.3.14_4.peg | -
PRAMPC: phosphoribosyl-AMP cyclohydrolase | H2O + 1-(5-Phosphoribosyl)-AMP => 1-(5-Phosphoribosyl)-5-[(5-phosphoribosylamino)methylideneamino]imidazole-4-carboxamide | cytoplasm | 3.5.4.19 | 997355.3.1797_5.peg | -
PRMICI: 1-(5-phosphoribosyl)-5-[(5-phosphoribosylamino)methylideneamino)imidazole-4-carboxamide isomerase | 1-(5-Phosphoribosyl)-5-[(5-phosphoribosylamino)methylideneamino]imidazole-4-carboxamide <=> 5-[(5-phospho-1-deoxyribulos-1-ylamino)methylideneamino]-1-(5-phosphoribosyl)imidazole-4-carboxamide | cytoplasm | 5.3.1.16 | 997355.3.1773_6.peg | -
IG3PS: Imidazole-glycerol-3-phosphate synthase | L-glutamine + 5-[(5-phospho-1-deoxyribulos-1-ylamino)methylideneamino]-1-(5-phosphoribosyl)imidazole-4-carboxamide => 5-Amino-1-(5-Phospho-D-ribosyl)imidazole-4-carboxamide + D-erythro-1-(Imidazol-4-yl)glycerol 3-phosphate + L-glutamate + H+ | cytoplasm | 2.4.2.- | 997355.3.1774_7.peg | -
IGPDH: imidazoleglycerol-phosphate dehydratase | D-erythro-1-(Imidazol-4-yl)glycerol 3-phosphate => H2O + 3-(Imidazol-4-yl)-2-oxopropyl phosphate | cytoplasm | 4.2.1.19 | 997355.3.1775_8.peg | -
HSTPTr: Histidinol-phosphate aminotransferase (EC 2.6.1.9) | 2-Oxoglutarate + L-Histidinol phosphate <=> L-glutamate + 3-(Imidazol-4-yl)-2-oxopropyl phosphate | cytoplasm | 2.6.1.9 | 997355.3.1776_9.peg | -
HISTP: histidinol-phosphatase | H2O + L-Histidinol phosphate => L-Histidinol + phosphate | cytoplasm | 3.1.3.15 | 997355.3.1648_12.peg | -
HISTD: histidinol dehydrogenase | H2O + L-Histidinol + 2 NAD+ => 3 H+ + L-histidine + 2 NADH | cytoplasm | 1.1.1.23 | 997355.3.1777_15.peg | -
HISD: Histidase | L-histidine => Ammonium + Urocanate | cytoplasm | 4.3.1.3 | WP_004809663.1 or HMPREF9153_RS04045 | -
URCN: Urocanase | H2O + Urocanate => 4-Imidazolone-5-propanoate | cytoplasm | 4.2.1.49 | WP_004809659.1 or HMPREF9153_RS04025 | -
IZPN: Imidazolonepropionase | 4-Imidazolone-5-propanoate + H2O => N-Formimidoyl-L-glutamate + H+ | cytoplasm | 3.5.2.7 | WP_004809662.1 or HMPREF9153_RS04040 | -
FGLU: formimidoylglutamase | N-Formimidoyl-L-glutamate + H2O + H+ => Formamide + L-glutamate | cytoplasm | 3.5.3.8 | HMPREF9153_RS01715 | -
NFLGLNH: N-Formimino-L-glutamate iminohydrolase | N-Formimidoyl-L-glutamate + H2O + H+ <=> N-Formyl-L-glutamate + Ammonium | cytoplasm | 3.5.3.8 | HMPREF9153_RS04035 | -
NFORGLUAHi: Nforglu[c] amidohydrolase irreversible | H2O + N-Formyl-L-glutamate => Formate + L-glutamate | cytoplasm | - | HMPREF9153_RS10550 or HMPREF9153_RS04030 | -
HISTDOX: L-histidinol:NAD+ oxidoreductase | L-Histidinol + NAD+ <=> H+ + L-Histidinal + NADH | cytoplasm | - | WP_004811347.1 or HMPREF9153_RS08730 or WP_004811347.1 or HMPREF9153_RS08730 | -
HISTLOX: L-histidinal:NAD+ oxidoreductase | H2O + L-Histidinal + NAD+ => 2 H+ + L-histidine + NADH | cytoplasm | - | HMPREF9153_RS08730 or WP_004811347.1 or HMPREF9153_RS08730 or WP_004811347.1 | -
IMACTD: Imidazole Acetaldeyde Dehydrogenase | H2O + imidazole-4-acetaldehyde + NAD+ => 2 H+ + imidazol-4-ylacetate + NADH | cytoplasm | 1.2.1.3 | WP_004808914.1 | -

Genes: 997355.3.13_1.peg, HMPREF9153_RS01715, WP_004809663.1, HMPREF9153_RS04045, 997355.3.1777_15.peg, WP_004811347.1, HMPREF9153_RS08730, 997355.3.1648_12.peg, 997355.3.1776_9.peg, 997355.3.1774_7.peg, 997355.3.1775_8.peg, WP_004808914.1, WP_004809662.1, HMPREF9153_RS04040, HMPREF9153_RS04035, HMPREF9153_RS10550, HMPREF9153_RS04030, 997355.3.1797_5.peg, 997355.3.14_4.peg, 997355.3.1773_6.peg, WP_004809659.1, HMPREF9153_RS04025